Glycine, serine, alanine, and threonine metabolism in Streptococcus massiliensis DSM 18628
Subsystem of AGORA2 Streptococcus massiliensis DSM 18628, a genome-scale metabolic model of Streptococcus massiliensis DSM 18628, version 2.01. It holds 9 reactions and 9 genes.

- L-aspartate + ATP => 4-Phospho-L-aspartate + ADP in the cytosol. aspartate kinase, irreversible, encoded by A3I3_RS0102340.
- L-Aspartate 4-semialdehyde + NADP+ + phosphate <=> 4-Phospho-L-aspartate + H+ + NADPH in the cytosol. aspartate-semialdehyde dehydrogenase (EC 1.2.1.11), encoded by A3I3_RS0102925. MetaNetX MNXR832.
- L-homoserine + NAD+ <=> L-Aspartate 4-semialdehyde + H+ + NADH in the cytosol. homoserine dehydrogenase (NADH) (EC 1.1.1.3), encoded by A3I3_RS0107990. MetaNetX MNXR3044.
- L-homoserine + NADP+ <=> L-Aspartate 4-semialdehyde + H+ + NADPH in the cytosol. homoserine dehydrogenase (NADPH) (EC 1.1.1.3), encoded by A3I3_RS0107990. MetaNetX MNXR3045.
- ATP + L-homoserine => ADP + H+ + O-phosphonato-L-homoserine(2-) in the cytosol. homoserine kinase (EC 2.7.1.39), encoded by A3I3_RS0107985. Rhea 13988; KEGG R01771; MetaNetX MNXR100737.
- H2O + O-phosphonato-L-homoserine(2-) => phosphate + L-threonine in the cytosol. Threonine Synthase (EC 4.2.3.1), encoded by A3I3_RS0109510. KEGG R01466; MetaNetX MNXR104846.
- L-threonine => 2-Oxobutanoate + Ammonium in the cytosol. L-Threonine Deaminase (EC 4.3.1.19), encoded by A3I3_RS0106805 or A3I3_RS0104980. KEGG R00996; MetaNetX MNXR104714.
- H2O + O-Phospho-L-serine => phosphate + L-serine in the cytosol. Phosphoserine Phosphatase (L-Serine) (EC 3.1.3.3), encoded by A3I3_RS0108570. Rhea 21211; KEGG R00582; MetaNetX MNXR103260.
- L-serine + 5,6,7,8-Tetrahydrofolate <=> Glycine + H2O + 5,10-Methylenetetrahydrofolate in the cytosol. Glycine Hydroxymethyltransferase, Reversible (EC 2.1.2.1), encoded by A3I3_RS0105510. Rhea 15484; KEGG R00945; MetaNetX MNXR100142.